Polyunsaturated fatty acid biosynthesis in Chauna torquata

Class: Lipid metabolism. Proteins placed by automatic annotation (unreviewed entries).

Other members. Genes: Fads1_0 (CHATOR_R00175, A0A7L0K1L3)
